L-methionine biosynthesis via de novo pathway in Poseidonocella sedimentorum

Class: Amino-acid biosynthesis. Proteins placed by automatic annotation (unreviewed entries).

Sub-pathway: L-homocysteine from O-succinyl-L-homoserine
Step 1 of 1. Genes: metZ (SAMN04515673_10679, A0A1I6DYX7)
  O-succinyl-L-homoserine + hydrogen sulfide = L-homocysteine + succinate [RHEA:27826]

Sub-pathway: L-homoserine from L-aspartate
Step 1 of 3: aspartate kinase (EC 2.7.2.4). Genes: SAMN04515673_11110 (A0A1I6EEP4)
  L-aspartate + ATP = 4-phospho-L-aspartate + ADP [RHEA:23776]
Step 2 of 3: aspartate-semialdehyde dehydrogenase (EC 1.2.1.11). Genes: asd (SAMN04515673_105174, A0A1I6DU96)
  L-aspartate 4-semialdehyde + phosphate + NADP(+) = 4-phospho-L-aspartate + NADPH + H(+) [RHEA:24284]

Sub-pathway: O-acetyl-L-homoserine from L-homoserine
Step 1 of 1: homoserine O-acetyltransferase (EC 2.3.1.31). Genes: metAA (SAMN04515673_11314, A0A1I6EKA5)
  L-homoserine + acetyl-CoA = O-acetyl-L-homoserine + CoA [RHEA:13701]

Not placed at a step:
Other members. Genes: SAMN04515673_107140 (A0A1I6E5U6)
